One carbon pool by folate - Aquiluna borgnonia
KEGG pathway aqg00670
Organism: Aquiluna borgnonia (Prokaryotes > Bacteria > Actinomycetota > Aquiluna)
The steps and any description are KEGG's general ones. This genome's genes are matched to them by orthology.
Class: Metabolism > Metabolism of cofactors and vitamins

C1-unit interconversion, prokaryotes (module M00140, partly present):
(1) Tetrahydrofolate <=> 5,10-Methylenetetrahydrofolate. 5,10-Methylenetetrahydrofolate + Glycine + H2O <=> Tetrahydrofolate + L-Serine (R00945, EC 2.1.2.1). Catalysed by glycine hydroxymethyltransferase: HRU87_01095.
(2) 5,10-Methylenetetrahydrofolate <=> 5,10-Methenyltetrahydrofolate. 5,10-Methylenetetrahydrofolate + NADP+ <=> 5,10-Methenyltetrahydrofolate + NADPH (R01220, EC 1.5.1.5). Catalysed by methylenetetrahydrofolate dehydrogenase (NADP+) / methenyltetrahydrofolate cyclohydrolase: HRU87_01100.
(3) 5,10-Methenyltetrahydrofolate <=> 10-Formyltetrahydrofolate. 5,10-Methenyltetrahydrofolate + H2O <=> 10-Formyltetrahydrofolate + H+ (R01655, EC 3.5.4.9). Catalysed by methylenetetrahydrofolate dehydrogenase (NADP+) / methenyltetrahydrofolate cyclohydrolase: HRU87_01100.
(4) 10-Formyltetrahydrofolate <=> Tetrahydrofolate. Reaction R00943. No gene is listed for this step.

Further reactions:
* 5-Methyltetrahydrofolate <=> Tetrahydrofolate. 5-Methyltetrahydrofolate + L-Homocysteine <=> Tetrahydrofolate + L-Methionine (R00946, EC 2.1.1.13). Catalysed by 5-methyltetrahydrofolate--homocysteine methyltransferase: metH (HRU87_01440).
* Tetrahydrofolate <=> 5,10-Methylenetetrahydrofolate. [Protein]-S8-aminomethyldihydrolipoyllysine + Tetrahydrofolate <=> Dihydrolipoylprotein + 5,10-Methylenetetrahydrofolate + Ammonia (R04125, EC 2.1.2.10). Catalysed by glycine cleavage system T protein (aminomethyltransferase): gcvT (HRU87_00420).
* 5,10-Methylenetetrahydrofolate <=> Tetrahydrofolate. 5,10-Methylenetetrahydrofolate + dUMP + NADPH + H+ <=> Tetrahydrofolate + dTMP + NADP+ (R06613, EC 2.1.1.148). Catalysed by thymidylate synthase (FAD): HRU87_04585.
* 5,10-Methylenetetrahydrofolate => 5-Methyltetrahydrofolate. 5-Methyltetrahydrofolate + NAD+ <=> 5,10-Methylenetetrahydrofolate + NADH + H+ (R07168, EC 1.5.1.54). Catalysed by methylenetetrahydrofolate reductase (NADH): HRU87_04310.
* 5,10-Methenyltetrahydrofolate => Folinic acid. Folinic acid <=> 5,10-Methenyltetrahydrofolate + H2O (R02300, EC 2.1.2.10). Catalysed by glycine cleavage system T protein (aminomethyltransferase): gcvT.
* Folinic acid => 5,10-Methenyltetrahydrofolate. ATP + Folinic acid + H+ <=> ADP + Orthophosphate + 5,10-Methenyltetrahydrofolate (R02301, EC 6.3.3.2). Catalysed by 5-formyltetrahydrofolate cyclo-ligase: HRU87_01755.
* 5,10-Methenyltetrahydrofolate => Tetrahydrofolate. 5'-Phosphoribosylglycinamide + 5,10-Methenyltetrahydrofolate + H2O <=> 5'-Phosphoribosyl-N-formylglycinamide + Tetrahydrofolate (R04326, EC 2.1.2.2). Catalysed by phosphoribosylglycinamide formyltransferase 1: HRU87_01050.
* 10-Formyltetrahydrofolate => Tetrahydrofolate. 10-Formyltetrahydrofolate + H2O <=> Formate + Tetrahydrofolate (R00944, EC 3.5.1.10). Catalysed by formyltetrahydrofolate deformylase: purU (HRU87_01090).
* 10-Formyltetrahydrofolate => Tetrahydrofolate. L-Methionyl-tRNA + 10-Formyltetrahydrofolate <=> Tetrahydrofolate + N-Formylmethionyl-tRNA (R03940, EC 2.1.2.9). Catalysed by methionyl-tRNA formyltransferase: HRU87_02250, HRU87_03635.
* 10-Formyltetrahydrofolate <=> Tetrahydrofolate. 10-Formyltetrahydrofolate + 5'-Phosphoribosylglycinamide <=> Tetrahydrofolate + 5'-Phosphoribosyl-N-formylglycinamide (R04325, EC 2.1.2.2). Catalysed by phosphoribosylglycinamide formyltransferase 1: HRU87_01050.
* 10-Formyltetrahydrofolate <=> Tetrahydrofolate. 10-Formyltetrahydrofolate + 1-(5'-Phosphoribosyl)-5-amino-4-imidazolecarboxamide <=> Tetrahydrofolate + 1-(5'-Phosphoribosyl)-5-formamido-4-imidazolecarboxamide (R04560, EC 2.1.2.3). Catalysed by phosphoribosylaminoimidazolecarboxamide formyltransferase / IMP cyclohydrolase: purH (HRU87_01055).
